A KEGG organism pathway
Organism: Diprion similis (Eukaryotes > Animals > Insects > Hymenoptera)
Projected from a reference pathway through KEGG orthologs, so not all of it need apply to this organism.

Reactions:
- Biotin => Biotinyl-5'-AMP. ATP + Biotin <=> Diphosphate + Biotinyl-5'-AMP (R01074, EC 6.3.4.10, 6.3.4.11, 6.3.4.15, 6.3.4.9). Catalysed by biotin---protein ligase: Hcs (124409941).
- Biotinyl-5'-AMP => Holo-[carboxylase]. Biotinyl-5'-AMP + Apo-[carboxylase] <=> AMP + Holo-[carboxylase] (R05145, EC 6.3.4.10, 6.3.4.11, 6.3.4.15, 6.3.4.9). Catalysed by biotin---protein ligase: Hcs.

The pathway described above: Biotin metabolism - Diprion similis
KEGG pathway dsm00780
Class: Metabolism > Metabolism of cofactors and vitamins
